Isopentenyl diphosphate biosynthesis via DXP pathway in Geodermatophilus obscurus

Class: Isoprenoid biosynthesis. Proteins placed by automatic annotation (unreviewed entries).

Sub-pathway: isopentenyl diphosphate from 1-deoxy-D-xylulose 5-phosphate
Step 1 of 6: 1-deoxy-D-xylulose-5-phosphate reductoisomerase (EC 1.1.1.267). Genes: dxr (SAMN05660359_04518, A0A1I5ICU1)
  2-C-methyl-D-erythritol 4-phosphate + NADP(+) = 1-deoxy-D-xylulose 5-phosphate + NADPH + H(+) [RHEA:13717]
Step 2 of 6: 2-C-methyl-D-erythritol 4-phosphate cytidylyltransferase (EC 2.7.7.60). Genes: ispD (SAMN05660359_01661, A0A1I5ER85), ispD (SAMN05660359_02024, A0A1I5FB34)
  2-C-methyl-D-erythritol 4-phosphate + CTP + H(+) = 4-CDP-2-C-methyl-D-erythritol + diphosphate [RHEA:13429]
Step 3 of 6: 4-(cytidine 5'-diphospho)-2-C-methyl-D-erythritol kinase (EC 2.7.1.148). Genes: ispE (SAMN05660359_00764, A0A1I5DGD8)
  4-CDP-2-C-methyl-D-erythritol + ATP = 4-CDP-2-C-methyl-D-erythritol 2-phosphate + ADP + H(+) [RHEA:18437]
Step 4 of 6: 2-C-methyl-D-erythritol 2,4-cyclodiphosphate synthase (EC 4.6.1.12). Genes: ispF (SAMN05660359_01662, A0A1I5ER97)
  4-CDP-2-C-methyl-D-erythritol 2-phosphate = 2-C-methyl-D-erythritol 2,4-cyclic diphosphate + CMP [RHEA:23864]
Step 5 of 6: (E)-4-hydroxy-3-methylbut-2-enyl-diphosphate synthase (flavodoxin) (EC 1.17.7.3). Genes: ispG (SAMN05660359_04520, A0A1I5IDQ2)
  (2E)-4-hydroxy-3-methylbut-2-enyl diphosphate + oxidized [flavodoxin] + H2O + 2 H(+) = 2-C-methyl-D-erythritol 2,4-cyclic diphosphate + reduced [flavodoxin] [RHEA:43604]
Step 6 of 6: 4-hydroxy-3-methylbut-2-enyl diphosphate reductase (EC 1.17.7.4). Genes: ispH (SAMN05660359_00898, A0A1I5DMH7)
  dimethylallyl diphosphate + 2 oxidized [2Fe-2S]-[ferredoxin] + H2O = (2E)-4-hydroxy-3-methylbut-2-enyl diphosphate + 2 reduced [2Fe-2S]-[ferredoxin] + 2 H(+) [RHEA:24825]
  isopentenyl diphosphate + 2 oxidized [2Fe-2S]-[ferredoxin] + H2O = (2E)-4-hydroxy-3-methylbut-2-enyl diphosphate + 2 reduced [2Fe-2S]-[ferredoxin] + 2 H(+) [RHEA:24488]
